Organism: Taeniopygia guttata. Proteins placed by automatic annotation (unreviewed entries).

Sub-pathway: N-acetylputrescine from putrescine
Step 1 of 1: diamine N-acetyltransferase (EC 2.3.1.57). Genes: B5FYC2
  an alkane-alpha,omega-diamine + acetyl-CoA = an N-acetylalkane-alpha,omega-diamine + CoA + H(+) [RHEA:11116]
  spermine + acetyl-CoA = N(1)-acetylspermine + CoA + H(+) [RHEA:33099]
  spermidine + acetyl-CoA = N(1)-acetylspermidine + CoA + H(+) [RHEA:28150]

Not placed at a step:
Other members. Genes: SAT1 (A0ACM8QH46)

Pathway: putrescine degradation (amine and polyamine degradation) in Taeniopygia guttata.
